Cell wall organisation > hemicellulose
Oryza sativa ssp. indica, MapMan bin assignment (PLAZA 5.0)

Identifier: 21.2
Parent bin: Cell wall organisation
Child terms with annotated genes: Cell wall organisation > hemicellulose > xyloglucan (37); Cell wall organisation > hemicellulose > xylan (54); Cell wall organisation > hemicellulose > heteromannan (27); Cell wall organisation > hemicellulose > mixed-linked glucan (9); Cell wall organisation > hemicellulose > arabinogalactan (16)

Cell wall organisation > hemicellulose > xyloglucan (37):
- OsR498G0102436100.01
- OsR498G0611843200.01
- OsR498G0917614400.01
- OsR498G0612527500.01
- OsR498G0204805800.01
- OsR498G0305220900.01
- OsR498G0204824500.01
- OsR498G0102057400.01
- OsR498G0511162600.01
- OsR498G0204823700.01
- OsR498G0611844600.01
- OsR498G0713440600.01
- OsR498G0305766000.01
- OsR498G1018485600.01
- OsR498G0307119200.01
- OsR498G0408664800.01
- OsR498G0100104900.01
- OsR498G0714656600.01
- OsR498G0611844900.01
- OsR498G0203402400.01
- OsR498G0408665000.01
- OsR498G0205031400.01
- OsR498G1220943800.01
- OsR498G0611842900.01
- OsR498G1019111000.01
- OsR498G1018487000.01
- OsR498G0611844000.01
- OsR498G0204825700.01
- OsR498G0611957000.01
- OsR498G0204824700.01
- OsR498G0714307700.01
- OsR498G1019133700.01
- OsR498G0204825300.01
- OsR498G0305787900.01
- OsR498G0203986200.01
- OsR498G0815812500.01
- OsR498G0815556900.01

Cell wall organisation > hemicellulose > xylan (54):
OsR498G0100060400.01, OsR498G0100119800.01, OsR498G0100120000.01, OsR498G0100203300.01, OsR498G0101592900.01, OsR498G0101749600.01, OsR498G0102265100.01, OsR498G0102453500.01, OsR498G0102621000.01, OsR498G0102622000.01, OsR498G0102622400.01, OsR498G0203609300.01, OsR498G0203612300.01, OsR498G0203953400.01, OsR498G0204108600.01, OsR498G0204738600.01, OsR498G0305094500.01, OsR498G0305344900.01, OsR498G0305724100.01, OsR498G0305736100.01, OsR498G0305738500.01, OsR498G0305769300.01, OsR498G0305815000.01, OsR498G0305988900.01, OsR498G0306399600.01,
OsR498G0306771100.01, OsR498G0307277400.01, OsR498G0307278600.01, OsR498G0307279400.01, OsR498G0407419100.01, OsR498G0408468900.01, OsR498G0408954500.01, OsR498G0409391400.01, OsR498G0509633500.01, OsR498G0510483800.01, OsR498G0510618200.01, OsR498G0510881400.01, OsR498G0511019800.01, OsR498G0511331900.01, OsR498G0511409600.01, OsR498G0611993700.01, OsR498G0612426800.01, OsR498G0613212900.01, OsR498G0714218100.01, OsR498G0714861100.01, OsR498G0715013600.01, OsR498G0715016800.01, OsR498G1018274200.01, OsR498G1018374400.01, OsR498G1119287100.01,
OsR498G1119294100.01, OsR498G1220795300.01, OsR498G1220800900.01, OsR498G1221097200.01

Cell wall organisation > hemicellulose > heteromannan (27):
OsR498G0101703900.01, OsR498G0101985200.01, OsR498G0203138600.01, OsR498G0204761200.01, OsR498G0204830000.01, OsR498G0305295700.01, OsR498G0307311000.01, OsR498G0307311400.01, OsR498G0510020300.01, OsR498G0510481500.01, OsR498G0611497000.01, OsR498G0611936300.01, OsR498G0612245300.01, OsR498G0612546200.01, OsR498G0612645500.01, OsR498G0612982500.01, OsR498G0815243400.01, OsR498G0815848400.01, OsR498G0816153900.01, OsR498G0917749800.01, OsR498G0917982100.01, OsR498G1018681600.01, OsR498G1019254300.01, OsR498G1119330000.01, OsR498G1120322800.01,
OsR498G1220836100.01, OsR498G1221863800.01

Cell wall organisation > hemicellulose > mixed-linked glucan (9):
OsR498G0408584200.01, OsR498G0408584400.01, OsR498G0714543800.01, OsR498G0714545000.01, OsR498G0714546500.01, OsR498G0714548000.01, OsR498G0714548600.01, OsR498G0815243400.01, OsR498G1018496500.01

Cell wall organisation > hemicellulose > arabinogalactan (16):
- OsR498G0510885600.01
- OsR498G1220949700.01
- OsR498G0204137000.01
- OsR498G0306435600.01
- OsR498G0102448300.01
- OsR498G0613183300.01
- OsR498G1222185300.01
- OsR498G1221368800.01
- OsR498G0511174200.01
- OsR498G0815078600.01
- OsR498G0611653900.01
- OsR498G0102373300.01
- OsR498G0203023900.01
- OsR498G0509955000.01
- OsR498G0102441900.01
- OsR498G0408860500.01
